costunolide biosynthesis

Organism: Dianthus caryophyllus
Source: CarnationCyc enzyme list, placed on PMN pathways by enzyme name (computationally predicted pathway/genome database)

Steps:
1. (2E,6E)-farnesyl diphosphate => (+)-(R)-germacrene-A + diphosphate (EC 4.2.3.23; RXN-11527)
   no enzyme is linked to this step in the database
2. (+)-(R)-germacrene-A + dioxygen + a reduced [NADPH-hemoprotein reductase] => germacra-1(10),4,11(13)-trien-12-ol + H2O + an oxidized [NADPH-hemoprotein reductase] (RXN-8962)
   enzyme: germacrene A oxidase, encoded by DCA6711
3. germacra-1(10),4,11(13)-trien-12-ol + a reduced [NADPH-hemoprotein reductase] + dioxygen => germacra-1(10),4,11(13)-trien-12-al + an oxidized [NADPH-hemoprotein reductase] + 2 H2O (RXN-8969)
   enzyme: germacrene A oxidase, encoded by DCA6711
4. germacra-1(10),4,11(13)-trien-12-al + dioxygen + a reduced [NADPH-hemoprotein reductase] => germacrene acid + an oxidized [NADPH-hemoprotein reductase] + H2O + H+ (RXN-8970)
   enzyme: germacrene A oxidase, encoded by DCA6711
5. germacrene acid + a reduced [NADPH-hemoprotein reductase] + dioxygen => 6α-hydroxy-germacra-1(10),4,11(13)-trien-12-oate + an oxidized [NADPH-hemoprotein reductase] + H2O (RXN-15458)
   no enzyme is linked to this step in the database
6. 6α-hydroxy-germacra-1(10),4,11(13)-trien-12-oate + H+ => costunolide + H2O (RXN-15459; spontaneous)
7. germacrene acid + a reduced [NADPH-hemoprotein reductase] + dioxygen => 8α-hydroxy-germacra-1(10),4,11(13)-trien-12-oate + an oxidized [NADPH-hemoprotein reductase] + H2O (RXN-20049)
   no enzyme is linked to this step in the database
   follows step 4
8. 8α-hydroxy-germacra-1(10),4,11(13)-trien-12-oate + H+ => 8-epi-inunolide + H2O (RXN-20050; spontaneous)
9. germacrene acid + a reduced [NADPH-hemoprotein reductase] + dioxygen => 8β-hydroxy-germacra-1(10),4,11(13)-trien-12-oate + an oxidized [NADPH-hemoprotein reductase] + H2O (EC 1.14.14.168; RXN-15460)
   no enzyme is linked to this step in the database
   follows step 4
10. 8β-hydroxy-germacra-1(10),4,11(13)-trien-12-oate + H+ => inunolide + H2O (RXN-20055)
   no enzyme is linked to this step in the database

Genes (1): DCA6711

Identifier: PWY-6540
Pathway class: Sesquiterpene Lactone Biosynthesis
Expected taxonomic range: Viridiplantae; cellular organisms
Expected taxonomic range: Viridiplantae; cellular organisms
References: PMID 12127586, 12011356, 11299372, 20351109

Summary (from the reference record of this pathway):
Chicory roots contain a number of bitter-tasting compounds called sesquiterpene lactones which are postulated to originate from a common germacranolide, (+)-costunolide. Sesquiterpenoid lactones are a major class of plant secondary metabolites mainly found in Asteraceae. The sesquiterpene lactones in chicory act as antifeedants towards insects and also suspected to act as antifungal and antibacterial agents. Several thousand sesquiterpenoid lactones are known, all of them contain either guaiane, eudesmane, or a germacrane structure of which (+)-costunolide is structurally the simplest and is generally accepted as the parent compound of guaianolides, eudesmanolides, or germacranolides [PMID 12011356]. Cichorium intybus roots are baked, ground and used as a coffee additive or substitute during times of coffee unavailability. Chicory leaves are used in Mediterranean cuisine, known as Belgium endive or French endive. Most of the enzymatic steps of costunolide biosynthesis I have been experimentally proven, and the cloning of the respective genes are underway [PMID 12011356], [PMID 11299372]. In Chicory the most abundant lactones are guaianolides called lactucin and lactucopicrin. The biosynthesis of lactucin is suggested to occur via the (+)-costunolide pathway. costunolide biosynthesis II pathway differs from costunolide biosynthesis I as three of its steps are catalyzed by the same enzyme namely, germacrene A oxidase (GAO1). This pathway is evolutionarily conserved in the three main subfamilies of Asteraceae as well as the basal phyllogenetic species; Barnadesia spinosa. The authors demonstrated the capacity of GAO1 enzymes to catalyze the non-natural substrate amphordiene to artemisinic acid. The amorphodiene oxidase enzyme showed little activity towards the oxidation of germacrene A, indicating that the ancestral GAO1 retained catalytic plasticity, where as the diverged AMO1 had lost that capacity [PMID 20351109].
